Pyruvate metabolism - Thiorhodovibrio litoralis
KEGG pathway tlr00620
Organism: Thiorhodovibrio litoralis (Prokaryotes > Bacteria > other Gammaproteobacteria > Thiorhodovibrio)
The steps and any description are KEGG's general ones. This genome's genes are matched to them by orthology.
Class: Metabolism > Carbohydrate metabolism

[Pyruvate oxidation, pyruvate => acetyl-CoA (module M00307, complete in this genome)]
1) Pyruvate + Thiamin diphosphate => 2-(alpha-Hydroxyethyl)thiamine diphosphate. Pyruvate + Thiamin diphosphate <=> 2-(alpha-Hydroxyethyl)thiamine diphosphate + CO2 (R00014, EC 1.2.4.1). Catalysed by pyruvate dehydrogenase E1 component: aceE (Thiosp_01021).
2) 2-(alpha-Hydroxyethyl)thiamine diphosphate + Enzyme N6-(lipoyl)lysine <=> [Dihydrolipoyllysine-residue acetyltransferase] S-acetyldihydrolipoyllysine + Thiamin diphosphate (R03270, EC 1.2.4.1). Catalysed by pyruvate dehydrogenase E1 component: aceE.
3) [Dihydrolipoyllysine-residue acetyltransferase] S-acetyldihydrolipoyllysine <=> Acetyl-CoA + Enzyme N6-(dihydrolipoyl)lysine. Acetyl-CoA + Enzyme N6-(dihydrolipoyl)lysine <=> CoA + [Dihydrolipoyllysine-residue acetyltransferase] S-acetyldihydrolipoyllysine (R02569, EC 2.3.1.12). Catalysed by pyruvate dehydrogenase E2 component (dihydrolipoyllysine-residue acetyltransferase): aceF (Thiosp_01020).
Alternative to steps 1-3: Pyruvate => Acetyl-CoA. Pyruvate + CoA + NAD+ <=> Acetyl-CoA + CO2 + NADH + H+ (R00209, EC 1.2.1.104). Catalysed by pyruvate dehydrogenase E1 component: aceE; dihydrolipoyl dehydrogenase: lpdA (Thiosp_01018); pyruvate dehydrogenase E2 component (dihydrolipoyllysine-residue acetyltransferase): aceF. Alternatively: 2 Reduced ferredoxin + Acetyl-CoA + CO2 + 2 H+ <=> 2 Oxidized ferredoxin + Pyruvate + CoA (R01196, EC 1.2.7.1, 1.2.7.11). Catalysed by 2-oxoglutarate/2-oxoacid ferredoxin oxidoreductase subunit alpha: korA (Thiosp_00509); 2-oxoglutarate/2-oxoacid ferredoxin oxidoreductase subunit beta: korB (Thiosp_00510); pyruvate-ferredoxin/flavodoxin oxidoreductase: nifJ (Thiosp_01649). Alternatively: Pyruvate + CoA + Oxidized flavodoxin <=> Acetyl-CoA + CO2 + Reduced flavodoxin (R10866, EC 1.2.8.1). Catalysed by pyruvate-ferredoxin/flavodoxin oxidoreductase: nifJ.
4) Enzyme N6-(dihydrolipoyl)lysine <=> Enzyme N6-(lipoyl)lysine. Enzyme N6-(dihydrolipoyl)lysine + NAD+ <=> Enzyme N6-(lipoyl)lysine + NADH + H+ (R07618, EC 1.8.1.4). Catalysed by dihydrolipoyl dehydrogenase: lpdA.

[Phosphate acetyltransferase-acetate kinase pathway, acetyl-CoA => acetate (module M00579, complete in this genome)]
1) Acetyl-CoA <=> Acetyl phosphate. Acetyl-CoA + Orthophosphate <=> CoA + Acetyl phosphate (R00230, EC 2.3.1.8). Catalysed by phosphate acetyltransferase: pta (Thiosp_03553).
2) Acetyl phosphate <=> Acetate. ATP + Acetate <=> ADP + Acetyl phosphate (R00315, EC 2.7.2.1). Catalysed by acetate kinase: ackA (Thiosp_03554).

[CAM (Crassulacean acid metabolism), light (module M00169, complete in this genome)]
1) (S)-Malate <=> Pyruvate + CO2. (S)-Malate + NADP+ <=> Pyruvate + CO2 + NADPH + H+ (R00216, EC 1.1.1.40). Catalysed by malate dehydrogenase (oxaloacetate-decarboxylating)(NADP+): maeB (Thiosp_00363), maeA (Thiosp_02147).
2) Pyruvate <=> Phosphoenolpyruvate. ATP + Pyruvate + Orthophosphate <=> AMP + Phosphoenolpyruvate + Diphosphate (R00206, EC 2.7.9.1). Catalysed by pyruvate, orthophosphate dikinase: ppdK (Thiosp_03286).

[Further reactions]
Phosphoenolpyruvate => Oxaloacetate. Orthophosphate + Oxaloacetate <=> H2O + Phosphoenolpyruvate + CO2 (R00345, EC 4.1.1.31). Catalysed by phosphoenolpyruvate carboxylase: ppc_2 (Thiosp_01620).
Pyruvate <=> Phosphoenolpyruvate. ATP + Pyruvate + H2O <=> AMP + Phosphoenolpyruvate + Orthophosphate (R00199, EC 2.7.9.2). Catalysed by pyruvate, water dikinase: ppsA (Thiosp_04666).
Phosphoenolpyruvate => Pyruvate. ATP + Pyruvate <=> ADP + Phosphoenolpyruvate (R00200, EC 2.7.1.40). Catalysed by pyruvate kinase: pykA (Thiosp_00933), pyk (Thiosp_01563).
Acetyl phosphate => Acetate. Acetyl phosphate + H2O <=> Acetate + Orthophosphate (R00317, EC 3.6.1.7). Catalysed by acylphosphatase: acyP (Thiosp_01374).
Acetate <=> Acetyl adenylate. ATP + Acetate <=> Diphosphate + Acetyl adenylate (R00316, EC 6.2.1.1). Catalysed by acetyl-CoA synthetase: acsA (Thiosp_03629).
Acetyl adenylate <=> Acetyl-CoA. Acetyl adenylate + CoA <=> AMP + Acetyl-CoA (R00236, EC 6.2.1.1). Catalysed by acetyl-CoA synthetase: acsA.
Acetyl-CoA => (R)-2-Hydroxybutane-1,2,4-tricarboxylate. Acetyl-CoA + H2O + 2-Oxoglutarate <=> (R)-2-Hydroxybutane-1,2,4-tricarboxylate + CoA (R00271, EC 2.3.3.14). Catalysed by homocitrate synthase NifV: leuA_2 (Thiosp_03513).
Pyruvate => Acetate. Pyruvate + Ubiquinone + H2O <=> Acetate + Ubiquinol + CO2 (R03145, EC 1.2.5.1). Catalysed by pyruvate dehydrogenase (quinone): poxB (Thiosp_03137).
Acetyl-CoA => Malonyl-CoA. ATP + Acetyl-CoA + HCO3- <=> ADP + Orthophosphate + Malonyl-CoA (R00742, EC 6.4.1.2). Catalysed by acetyl-CoA carboxylase, biotin carboxylase subunit: accC (Thiosp_01172); acetyl-CoA carboxylase carboxyl transferase subunit alpha: accA (Thiosp_01621); acetyl-CoA carboxylase carboxyl transferase subunit beta: accD (Thiosp_02558); acetyl-CoA carboxylase biotin carboxyl carrier protein: accB (Thiosp_01173).
Acetyl-CoA => alpha-Isopropylmalate. alpha-Isopropylmalate + CoA <=> Acetyl-CoA + 3-Methyl-2-oxobutanoic acid + H2O (R01213, EC 2.3.3.13). Catalysed by 2-isopropylmalate synthase: leuA_3 (Thiosp_04371).
Phosphoenolpyruvate => Pyruvate. Nucleoside triphosphate + Pyruvate <=> NDP + Phosphoenolpyruvate (R02320, EC 2.7.1.40). Catalysed by pyruvate kinase: pykA, pyk.
Oxaloacetate <=> Phosphoenolpyruvate. GTP + Oxaloacetate <=> GDP + Phosphoenolpyruvate + CO2 (R00431, EC 4.1.1.32). Catalysed by phosphoenolpyruvate carboxykinase (GTP): pckG (Thiosp_04651).
Oxaloacetate <=> Phosphoenolpyruvate. ITP + Oxaloacetate <=> IDP + Phosphoenolpyruvate + CO2 (R00726, EC 4.1.1.32). Catalysed by phosphoenolpyruvate carboxykinase (GTP): pckG.
Oxaloacetate => Pyruvate. Oxaloacetate + 2 Sodium cation <=> Pyruvate + CO2 + 2 Sodium cation (R12212, EC 7.2.4.2). Catalysed by oxaloacetate decarboxylase (Na+ extruding) subunit alpha: Thiosp_03769; oxaloacetate decarboxylase (Na+ extruding) subunit gamma: Thiosp_03770; carboxybiotin decarboxylase: gcdB (Thiosp_03768).
(S)-Malate <=> Fumarate. (S)-Malate <=> Fumarate + H2O (R01082, EC 4.2.1.2). Catalysed by fumarate hydratase, class I: fumB (Thiosp_02230); fumarate hydratase, class II: fumC (Thiosp_02146).
Ethanol <=> Acetaldehyde. Ethanol + NAD+ <=> Acetaldehyde + NADH + H+ (R00754, EC 1.1.1.1). Catalysed by alcohol dehydrogenase: yueD (Thiosp_01979).
(R)-S-Lactoylglutathione => (R)-Lactate. (R)-S-Lactoylglutathione + H2O <=> Glutathione + (R)-Lactate (R01736, EC 3.1.2.6). Catalysed by hydroxyacylglutathione hydrolase: gloB (Thiosp_01364), pksB (Thiosp_02573), moeZ_4 (Thiosp_03134), glpE_2 (Thiosp_03227).

[Modules complete in this genome]
Phosphate acetyltransferase-acetate kinase pathway, acetyl-CoA => acetate (M00579)
Pyruvate oxidation, pyruvate => acetyl-CoA (M00307)
CAM (Crassulacean acid metabolism), light (M00169)
